# Biosynthesis of various plant secondary metabolites - Chenggangzhangella methanolivorans
KEGG pathway cmet00999
Organism: Chenggangzhangella methanolivorans (Prokaryotes > Bacteria > Alphaproteobacteria > Chenggangzhangella)
Derived from the reference map by orthology, which does not show that the pathway is active here.
Only part of this genome's gene assignments is listed here.
Class: Metabolism > Biosynthesis of other secondary metabolites

Reactions:
L-Methionine => S-Adenosyl-L-methionine. Orthophosphate + Diphosphate + S-Adenosyl-L-methionine <=> ATP + L-Methionine + H2O (R00177, EC 2.5.1.6). Catalysed by S-adenosylmethionine synthetase: metK (K6K41_15380).
cis-beta-D-Glucosyl-2-hydroxycinnamate => cis-2-Hydroxycinnamate. cis-beta-D-Glucosyl-2-hydroxycinnamate + H2O <=> cis-2-Hydroxycinnamate + D-Glucose (R04998, EC 3.2.1.21). Catalysed by beta-glucosidase: K6K41_21920.
3-Dehydroshikimate => 3,5-Dehydroshikimate. 3-Dehydroshikimate + NADP+ <=> 3,5-Dehydroshikimate + NADPH + H+ (R12885, EC 1.1.1.25). Catalysed by shikimate dehydrogenase: K6K41_14055.
